A KEGG organism pathway
Organism: Clostridioides difficile 630 (Prokaryotes > Bacteria > Clostridia > Clostridioides)
Genes are placed on KEGG's reference pathway by orthology. The organism may not use every step.

Interactions and regulation (reference wiring, genes placed by orthology)
  Key: -> activation, -| inhibition, => induced expression, =| repressed expression, --- binding, -+- dissociation, ..> indirect effect, -/- lost interaction, ... state change.
  Orthophosphate is linked to CDIF630_02891 [phoR] (relation type not given)
  CDIF630_02891 [phoR] -> CDIF630_02892 [phoB1] (phosphorylation)
  CDIF630_00938 [regX3] => pstS

Genes
  CDIF630_02891: two-component sensor histidine kinase [K07636; EC 2.7.13.3]
  CDIF630_02892: two-component response regulator [K07658]
  CDIF630_00938: two-component response regulator [K07776]
  pstS (CDIF630_03568): ABC-type transport system, phosphate extracellular solute-binding protein [K02040]
  fliC (CDIF630_00361): flagellin [K02406]

This pathway is Two-component system - Clostridioides difficile 630.
KEGG pathway pdc02020
Class: Environmental Information Processing > Signal transduction

Modules complete in this genome
  Vancomycin resistance, D-Ala-D-Ser type (M00652)
